A KEGG organism pathway
Organism: Delftia acidovorans (Prokaryotes > Bacteria > Betaproteobacteria > Delftia)
Derived from the reference map by orthology, which does not show that the pathway is active here.

[Reaction sequence 1]
(1) Pyruvate + Thiamin diphosphate => 2-(alpha-Hydroxyethyl)thiamine diphosphate. Pyruvate + Thiamin diphosphate <=> 2-(alpha-Hydroxyethyl)thiamine diphosphate + CO2 (R00014, EC 1.2.4.1). Catalysed by pyruvate dehydrogenase E1 component: Daci_2498, Daci_3980.
(2) 2-(alpha-Hydroxyethyl)thiamine diphosphate + Enzyme N6-(lipoyl)lysine <=> [Dihydrolipoyllysine-residue acetyltransferase] S-acetyldihydrolipoyllysine + Thiamin diphosphate (R03270, EC 1.2.4.1). Catalysed by pyruvate dehydrogenase E1 component: Daci_2498, Daci_3980.
(3) [Dihydrolipoyllysine-residue acetyltransferase] S-acetyldihydrolipoyllysine <=> Acetyl-CoA + Enzyme N6-(dihydrolipoyl)lysine. Acetyl-CoA + Enzyme N6-(dihydrolipoyl)lysine <=> CoA + [Dihydrolipoyllysine-residue acetyltransferase] S-acetyldihydrolipoyllysine (R02569, EC 2.3.1.12). Catalysed by pyruvate dehydrogenase E2 component (dihydrolipoyllysine-residue acetyltransferase): Daci_3979.
  Alternative to steps 1-3: Pyruvate => Acetyl-CoA. Pyruvate + CoA + NAD+ <=> Acetyl-CoA + CO2 + NADH + H+ (R00209, EC 1.2.1.104). Catalysed by pyruvate dehydrogenase E1 component: Daci_2498, Daci_3980; dihydrolipoyl dehydrogenase: Daci_3495, Daci_3978, Daci_4018; pyruvate dehydrogenase E2 component (dihydrolipoyllysine-residue acetyltransferase): Daci_3979.
(4) Enzyme N6-(dihydrolipoyl)lysine <=> Enzyme N6-(lipoyl)lysine. Enzyme N6-(dihydrolipoyl)lysine + NAD+ <=> Enzyme N6-(lipoyl)lysine + NADH + H+ (R07618, EC 1.8.1.4). Catalysed by dihydrolipoyl dehydrogenase: Daci_3495, Daci_3978, Daci_4018.

[Reaction sequence 2]
(1) Acetyl-CoA <=> Acetyl phosphate. Acetyl-CoA + Orthophosphate <=> CoA + Acetyl phosphate (R00230, EC 2.3.1.8). Catalysed by phosphate acetyltransferase: Daci_0755.
(2) Acetyl phosphate <=> Acetate. ATP + Acetate <=> ADP + Acetyl phosphate (R00315, EC 2.7.2.1). Catalysed by acetate kinase: Daci_0754.

[Reaction sequence 3]
(1) Phosphoenolpyruvate + CO2 => Oxaloacetate. Orthophosphate + Oxaloacetate <=> H2O + Phosphoenolpyruvate + CO2 (R00345, EC 4.1.1.31). Catalysed by phosphoenolpyruvate carboxylase: Daci_2233.
(2) Oxaloacetate <=> (S)-Malate. (S)-Malate + NAD+ <=> Oxaloacetate + NADH + H+ (R00342, EC 1.1.1.37). Catalysed by malate dehydrogenase: Daci_2429.

[Further reactions]
  (S)-Malate <=> Pyruvate + CO2. (S)-Malate + NADP+ <=> Pyruvate + CO2 + NADPH + H+ (R00216, EC 1.1.1.40). Catalysed by malate dehydrogenase (oxaloacetate-decarboxylating)(NADP+): Daci_2106, Daci_6030.
  Pyruvate <=> Phosphoenolpyruvate. ATP + Pyruvate + H2O <=> AMP + Phosphoenolpyruvate + Orthophosphate (R00199, EC 2.7.9.2). Catalysed by pyruvate, water dikinase: Daci_5064.
  Phosphoenolpyruvate => Pyruvate. ATP + Pyruvate <=> ADP + Phosphoenolpyruvate (R00200, EC 2.7.1.40). Catalysed by pyruvate kinase: Daci_0930.
  Acetate <=> Acetyl-CoA. ATP + Acetate + CoA <=> ADP + Acetyl-CoA + Orthophosphate (R00229, EC 6.2.1.13). Catalysed by acetate---CoA ligase (ADP-forming): Daci_1377, Daci_2759.
  Acetate <=> Acetyl adenylate. ATP + Acetate <=> Diphosphate + Acetyl adenylate (R00316, EC 6.2.1.1). Catalysed by acetyl-CoA synthetase: Daci_1761, Daci_2747.
  Acetyl adenylate <=> Acetyl-CoA. Acetyl adenylate + CoA <=> AMP + Acetyl-CoA (R00236, EC 6.2.1.1). Catalysed by acetyl-CoA synthetase: Daci_1761, Daci_2747.
  Acetyl-CoA => Acetoacetyl-CoA. 2 Acetyl-CoA <=> CoA + Acetoacetyl-CoA (R00238, EC 2.3.1.9). Catalysed by acetyl-CoA C-acetyltransferase: Daci_0025, Daci_0192, Daci_3601, Daci_4603, Daci_5988.
  Acetyl-CoA => (S)-Malate. (S)-Malate + CoA <=> Acetyl-CoA + H2O + Glyoxylate (R00472, EC 2.3.3.9). Catalysed by malate synthase: Daci_0665.
  Acetate <=> Acetyl-CoA. Succinyl-CoA + Acetate <=> Acetyl-CoA + Succinate (R10343, EC 2.8.3.18). Catalysed by succinyl-CoA:acetate CoA-transferase: Daci_0085.
  Acetyl-CoA => Malonyl-CoA. ATP + Acetyl-CoA + HCO3- <=> ADP + Orthophosphate + Malonyl-CoA (R00742, EC 6.4.1.2). Catalysed by acetyl-CoA carboxylase, biotin carboxylase subunit: Daci_0007, Daci_1096, Daci_1495; acetyl-CoA carboxylase carboxyl transferase subunit alpha: Daci_2509; acetyl-CoA carboxylase carboxyl transferase subunit beta: Daci_5245; acetyl-CoA carboxylase biotin carboxyl carrier protein: Daci_0006, Daci_1494; acetyl-CoA/propionyl-CoA/long-chain acyl-CoA carboxylase, biotin carboxylase, biotin carboxyl carrier protein: Daci_5726.
  Acetyl-CoA => alpha-Isopropylmalate. alpha-Isopropylmalate + CoA <=> Acetyl-CoA + 3-Methyl-2-oxobutanoic acid + H2O (R01213, EC 2.3.3.13). Catalysed by 2-isopropylmalate synthase: Daci_4862, Daci_4863, Daci_5293.
  Pyruvate <=> (R)-Lactate. (R)-Lactate + Quinone <=> Pyruvate + Hydroquinone (R11591, EC 1.1.5.12). Catalysed by D-lactate dehydrogenase (quinone): Daci_3347.
  (R)-Lactate => Pyruvate. (R)-Lactate + 2 Ferricytochrome c <=> Pyruvate + 2 Ferrocytochrome c + 2 H+ (R00197, EC 1.1.2.4). Catalysed by D-lactate dehydrogenase (cytochrome): Daci_0064.
  (R)-Lactate <=> Pyruvate. (R)-Lactate + NAD+ <=> Pyruvate + NADH + H+ (R00704, EC 1.1.1.28). Catalysed by D-lactate dehydrogenase (quinone): Daci_3347.
  Phosphoenolpyruvate => Pyruvate. Nucleoside triphosphate + Pyruvate <=> NDP + Phosphoenolpyruvate (R02320, EC 2.7.1.40). Catalysed by pyruvate kinase: Daci_0930.
  Oxaloacetate <=> Phosphoenolpyruvate. GTP + Oxaloacetate <=> GDP + Phosphoenolpyruvate + CO2 (R00431, EC 4.1.1.32). Catalysed by phosphoenolpyruvate carboxykinase (GTP): Daci_0114.
  Oxaloacetate <=> Phosphoenolpyruvate. ITP + Oxaloacetate <=> IDP + Phosphoenolpyruvate + CO2 (R00726, EC 4.1.1.32). Catalysed by phosphoenolpyruvate carboxykinase (GTP): Daci_0114.
  (S)-Malate <=> Fumarate. (S)-Malate <=> Fumarate + H2O (R01082, EC 4.2.1.2). Catalysed by fumarate hydratase, class I: Daci_2654; fumarate hydratase, class II: Daci_1437, Daci_2655.
  (S)-Lactate => Pyruvate. (S)-Lactate + 2 Ferricytochrome c <=> Pyruvate + 2 Ferrocytochrome c + 2 H+ (R00196, EC 1.1.2.3). Catalysed by L-lactate dehydrogenase (cytochrome): Daci_0789, Daci_1384, Daci_3346, Daci_5294, Daci_5798.
  Ethanol <=> Acetaldehyde. Ethanol + NADP+ <=> Acetaldehyde + NADPH + H+ (R00746, EC 1.1.1.2). Catalysed by alcohol dehydrogenase (NADP+): Daci_5840.
  Acetaldehyde <=> Acetate. Acetaldehyde + NAD+ + H2O <=> Acetate + NADH + H+ (R00710, EC 1.2.1.3). Catalysed by aldehyde dehydrogenase (NAD+): Daci_0333, Daci_4882.
  Acetaldehyde <=> Acetate. Acetaldehyde + NADP+ + H2O <=> Acetate + NADPH + H+ (R00711, EC 1.2.1.-). Catalysed by aldehyde dehydrogenase: Daci_5650.
  Ethanol <=> Acetaldehyde. Ethanol + NAD+ <=> Acetaldehyde + NADH + H+ (R00754, EC 1.1.1.1). Catalysed by S-(hydroxymethyl)glutathione dehydrogenase / alcohol dehydrogenase: Daci_2414; alcohol dehydrogenase, propanol-preferring: Daci_2868.
  (R)-S-Lactoylglutathione => (R)-Lactate. (R)-S-Lactoylglutathione + H2O <=> Glutathione + (R)-Lactate (R01736, EC 3.1.2.6). Catalysed by hydroxyacylglutathione hydrolase: Daci_0334, Daci_4897.
  (R)-Lactaldehyde <=> Methylglyoxal. (R)-Lactaldehyde + NAD+ <=> Methylglyoxal + NADH + H+ (R02527, EC 1.1.1.79). Catalysed by glyoxylate/hydroxypyruvate reductase: Daci_1407, Daci_5635, Daci_5969.
  Methylglyoxal => Pyruvate. Methylglyoxal + NAD+ + H2O <=> Pyruvate + NADH + H+ (R00203, EC 1.2.1.22). Catalysed by lactaldehyde dehydrogenase / glycolaldehyde dehydrogenase: Daci_0293.
  (S)-Lactaldehyde => (S)-Lactate. (S)-Lactaldehyde + NAD+ + H2O <=> (S)-Lactate + NADH + H+ (R01446, EC 1.2.1.22). Catalysed by lactaldehyde dehydrogenase / glycolaldehyde dehydrogenase: Daci_0293.
  Methylglyoxal => (R)-Lactate. (R)-Lactate <=> Methylglyoxal + H2O (R09796, EC 4.2.1.130). Catalysed by D-lactate dehydratase / protein deglycase: Daci_2046.
  (R)-S-Lactoylglutathione <=> Methylglyoxal. (R)-S-Lactoylglutathione <=> Glutathione + Methylglyoxal (R02530, EC 4.4.1.5). Catalysed by lactoylglutathione lyase: Daci_3777, Daci_3939.

[Other genes on the map]
  Daci_4738: D-isomer specific 2-hydroxyacid dehydrogenase NAD-binding [K00090; EC 1.1.1.79, 1.1.1.81, 1.1.1.215]

[Compounds on the reference map, across all species]
Pyruvate; Acetyl-CoA; Acetate; Oxaloacetate; Succinate; Formate; Thiamin diphosphate; Phosphoenolpyruvate; Malonyl-CoA; Acetaldehyde; Fumarate; (S)-Malate; (S)-Lactate; Acetyl phosphate; (R)-Lactate; Acetoacetyl-CoA; (S)-Lactaldehyde; Ethanol; Methylglyoxal; (R)-Lactaldehyde; (R)-2-Hydroxybutane-1,2,4-tricarboxylate; (R)-2-Ethylmalate; alpha-Isopropylmalate; Acetylenedicarboxylate; (R)-S-Lactoylglutathione; 2-Hydroxyethylenedicarboxylate; 2-(alpha-Hydroxyethyl)thiamine diphosphate; Acetyl adenylate; 2-Propylmalate; Enzyme N6-(lipoyl)lysine; Enzyme N6-(dihydrolipoyl)lysine; [Dihydrolipoyllysine-residue acetyltransferase] S-acetyldihydrolipoyllysine

This pathway is Pyruvate metabolism - Delftia acidovorans.
KEGG pathway dac00620
Class: Metabolism > Carbohydrate metabolism

[Modules complete in this genome]
  Phosphate acetyltransferase-acetate kinase pathway, acetyl-CoA => acetate (M00579)
  CAM (Crassulacean acid metabolism), dark (M00168)
  Pyruvate oxidation, pyruvate => acetyl-CoA (M00307)

[Related pathways]
  Glycolysis / Gluconeogenesis; Citrate cycle (TCA cycle); Fatty acid biosynthesis; Alanine, aspartate and glutamate metabolism; Glycine, serine and threonine metabolism; Valine, leucine and isoleucine biosynthesis; Lysine biosynthesis; Glyoxylate and dicarboxylate metabolism; Propanoate metabolism; Butanoate metabolism; Nicotinate and nicotinamide metabolism
